# Cell wall organisation > pectin > modification and degradation > pectin-dependent cell adhesion > pectin methyltransferase (QUA2)

Organism: Solanum lycopersicum
Source: MapMan bin assignment (MapMan store resource 539)

Genes assigned to this bin (2):
- Solyc04g005430
- LOC101256796 (probable methyltransferase PMT5)

Identifier: 21.3.5.5.2
Parent bin: Cell wall organisation > pectin > modification and degradation > pectin-dependent cell adhesion
